Organism: Cyprinodon variegatus. Proteins placed by automatic annotation (unreviewed entries).

Member: glucosylceramidase (EC 3.2.1.45); galactosylceramidase (EC 3.2.1.46). Genes: ENSCVAG00000022505.1 (A0A3Q2DJ44)
  a beta-D-glucosyl-(1<->1')-N-acylsphing-4-enine + H2O = an N-acylsphing-4-enine + D-glucose [RHEA:13269]
  a beta-D-glucosyl-(1<->1')-N-acylsphing-4-enine + cholesterol = cholesteryl 3-beta-D-glucoside + an N-acylsphing-4-enine [RHEA:58264]
  a beta-D-galactosyl-(1<->1')-N-acylsphing-4-enine + H2O = D-galactose + an N-acylsphing-4-enine [RHEA:14297]
  beta-D-glucosyl-N-(9Z-octadecenoyl)-sphing-4E-enine + cholesterol = N-(9Z-octadecenoyl)-sphing-4-enine + cholesteryl 3-beta-D-glucoside [RHEA:58324]
  cholesteryl 3-beta-D-glucoside + H2O = cholesterol + D-glucose [RHEA:11956]
  a beta-D-galactosyl-(1<->1')-N-acylsphing-4-enine + cholesterol = cholesteryl 3-beta-D-galactoside + an N-acylsphing-4-enine [RHEA:70235]
  1-(beta-D-galactosyl)-N-dodecanoylsphing-4-enine + cholesterol = cholesteryl 3-beta-D-galactoside + N-dodecanoylsphing-4-enine [RHEA:70255]
  a beta-D-xylosyl-(1<->1')-N-acylsphing-4-enine + cholesterol = cholesteryl 3-beta-D-xyloside + an N-acylsphing-4-enine [RHEA:70239]
  beta-D-glucosyl-N-dodecanoylsphing-4-enine + cholesterol = N-dodecanoylsphing-4-enine + cholesteryl 3-beta-D-glucoside [RHEA:70307]
  beta-D-glucosyl-N-octanoylsphing-4E-enine + cholesterol = N-octanoylsphing-4-enine + cholesteryl 3-beta-D-glucoside [RHEA:70303]
  beta-D-glucosyl-(1<->1')-N-(15Z-tetracosenoyl)-sphing-4-enine + cholesterol = N-(15Z-tetracosenoyl)-sphing-4-enine + cholesteryl 3-beta-D-glucoside [RHEA:70315]
  beta-D-glucosyl-(1<->1)-N-octadecanoylsphing-4-enine + cholesterol = cholesteryl 3-beta-D-glucoside + N-octadecanoylsphing-4-enine [RHEA:70311]
  beta-D-xylosyl-(1<->1')-N-(9Z-octadecenoyl)-sphing-4-enine + cholesterol = cholesteryl 3-beta-D-xyloside + N-(9Z-octadecenoyl)-sphing-4-enine [RHEA:70251]
Member. Genes: ENSCVAG00000006622.1 (A0A3Q2CJ20), ENSCVAG00000003901.1 (A0A3Q2DPX8)
  cholesterol(in) = cholesterol(out) [RHEA:39747]
Member: adrenodoxin-NADP(+) reductase (EC 1.18.1.6). Genes: ENSCVAG00000010738.1 (A0A3Q2E0K1)
  2 reduced [adrenodoxin] + NADP(+) + H(+) = 2 oxidized [adrenodoxin] + NADPH [RHEA:42312]

Pathway: cholesterol metabolism (steroid metabolism) in Cyprinodon variegatus.
